Organism: Strigops habroptila. Proteins placed by automatic annotation (unreviewed entries).

Sub-pathway: GMP from XMP (L-Gln route)
Step 1 of 1: GMP synthase (glutamine-hydrolyzing) (EC 6.3.5.2). Genes: GMPS (A0A672UH63)
  XMP + L-glutamine + ATP + H2O = GMP + L-glutamate + AMP + diphosphate + 2 H(+) [RHEA:11680]

Pathway: GMP biosynthesis (purine metabolism) in Strigops habroptila.
